Homologous recombination - Streptacidiphilus sp. P02-A3a
KEGG pathway strh03440
Organism: Streptacidiphilus sp. P02-A3a (Prokaryotes > Bacteria > Actinomycetota > Streptacidiphilus)
The steps and any description are KEGG's general ones. This genome's genes are matched to them by orthology.
Class: Genetic Information Processing > Replication and repair

Genes
  GXP74_07165: single-stranded DNA-binding protein [K03111]
  GXP74_39885: single-stranded DNA-binding protein [K03111]
  recF (GXP74_00020): DNA replication/repair protein RecF [K03629]
  recO (GXP74_08230): DNA repair protein RecO [K03584]
  recR (GXP74_01810): recombination protein RecR [K06187]
  recA (GXP74_32380): recombinase RecA [K03553]
  ruvA (GXP74_14070): Holliday junction branch migration protein RuvA [K03550]
  ruvB (GXP74_14075): Holliday junction branch migration DNA helicase RuvB [K03551; EC 5.6.2.4]
  ruvC (GXP74_14065): crossover junction endodeoxyribonuclease RuvC [K01159; EC 3.1.21.10]
  recG (GXP74_33055): ATP-dependent DNA helicase RecG [K03655; EC 5.6.2.4]
  GXP74_07070: ATP-dependent RecD-like DNA helicase [K03581; EC 3.1.11.5]
  dnaE (GXP74_10395): DNA polymerase III subunit alpha [K02337; EC 2.7.7.7]
  GXP74_00010: DNA polymerase III subunit beta [K02338; EC 2.7.7.7]
  GXP74_01800: DNA polymerase III subunit gamma and tau [K02343; EC 2.7.7.7]
  holA (GXP74_08030): DNA polymerase III subunit delta [K02340; EC 2.7.7.7]
  GXP74_02435: DNA polymerase III subunit delta' [K02341; EC 2.7.7.7]
  GXP74_10670: 3'-5' exonuclease [K02342; EC 2.7.7.7]
  GXP74_30500: DEDDh family exonuclease [K02342; EC 2.7.7.7]
  GXP74_11525: primosomal protein N' [K04066; EC 5.6.2.4]
